Organism: Iningainema tapete BLCC-T55. Proteins placed by automatic annotation (unreviewed entries).

Sub-pathway: FAD from FMN
Step 1 of 1: FAD synthase (EC 2.7.7.2); riboflavin kinase (EC 2.7.1.26). Genes: ICL16_21110 (A0A8J7BYR2)
  FMN + ATP + H(+) = FAD + diphosphate [RHEA:17237]
  riboflavin + ATP = FMN + ADP + H(+) [RHEA:14357]

Pathway: FAD biosynthesis (cofactor biosynthesis) in Iningainema tapete BLCC-T55.
